L-lysine biosynthesis via DAP pathway in Zymomonas mobilis subsp. mobilis ATCC 10988

Class: Amino-acid biosynthesis. Proteins placed by automatic annotation (unreviewed entries).

Sub-pathway: (S)-tetrahydrodipicolinate from L-aspartate
Step 1 of 4: aspartate kinase (EC 2.7.2.4). Genes: Zmob_1486 (A0A0H3FZR5)
  L-aspartate + ATP = 4-phospho-L-aspartate + ADP [RHEA:23776]
Step 2 of 4: aspartate-semialdehyde dehydrogenase (EC 1.2.1.11). Genes: asd (Zmob_1700, A0A0H3G0L9)
  L-aspartate 4-semialdehyde + phosphate + NADP(+) = 4-phospho-L-aspartate + NADPH + H(+) [RHEA:24284]
Step 3 of 4: 4-hydroxy-tetrahydrodipicolinate synthase (EC 4.3.3.7). Genes: dapA (Zmob_0566, A0A0H3FXF0)
  L-aspartate 4-semialdehyde + pyruvate = (2S,4S)-4-hydroxy-2,3,4,5-tetrahydrodipicolinate + H2O + H(+) [RHEA:34171]
Step 4 of 4: 4-hydroxy-tetrahydrodipicolinate reductase (EC 1.17.1.8). Genes: dapB (Zmob_0578, A0A0H3G138)
  (S)-2,3,4,5-tetrahydrodipicolinate + NAD(+) + H2O = (2S,4S)-4-hydroxy-2,3,4,5-tetrahydrodipicolinate + NADH + H(+) [RHEA:35323]
  (S)-2,3,4,5-tetrahydrodipicolinate + NADP(+) + H2O = (2S,4S)-4-hydroxy-2,3,4,5-tetrahydrodipicolinate + NADPH + H(+) [RHEA:35331]

Sub-pathway: LL-2,6-diaminopimelate from (S)-tetrahydrodipicolinate (succinylase route)
Step 1 of 3: 2,3,4,5-tetrahydropyridine-2,6-dicarboxylate N-succinyltransferase (EC 2.3.1.117). Genes: dapD (Zmob_0965, A0A0H3G1Y7)
  (S)-2,3,4,5-tetrahydrodipicolinate + succinyl-CoA + H2O = (S)-2-succinylamino-6-oxoheptanedioate + CoA [RHEA:17325]
Step 3 of 3: succinyl-diaminopimelate desuccinylase (EC 3.5.1.18). Genes: dapE (Zmob_1507, A0A0H3G3G6)
  N-succinyl-(2S,6S)-2,6-diaminopimelate + H2O = (2S,6S)-2,6-diaminopimelate + succinate [RHEA:22608]

Sub-pathway: DL-2,6-diaminopimelate from LL-2,6-diaminopimelate
Step 1 of 1: diaminopimelate epimerase (EC 5.1.1.7). Genes: dapF (Zmob_0245, A0A0H3G097)
  (2S,6S)-2,6-diaminopimelate = meso-2,6-diaminopimelate [RHEA:15393]

Sub-pathway: L-lysine from DL-2,6-diaminopimelate
Step 1 of 1: diaminopimelate decarboxylase (EC 4.1.1.20). Genes: lysA (Zmob_1378, A0A0H3G353)
  meso-2,6-diaminopimelate + H(+) = L-lysine + CO2 [RHEA:15101]
